L-alanine degradation via dehydrogenase pathway in Staphylococcus argensis

Class: Amino-acid degradation. Proteins placed by automatic annotation (unreviewed entries).

Sub-pathway: NH(3) and pyruvate from L-alanine
Step 1 of 1: alanine dehydrogenase (EC 1.4.1.1). Genes: CD039_10500 (A0A2K4FC31), ald (CD039_05515, A0A2K4FFU5)
  L-alanine + NAD(+) + H2O = pyruvate + NH4(+) + NADH + H(+) [RHEA:18405]
